A KEGG organism pathway
Organism: Pituophis catenifer annectens (San Diego gophersnake) (Eukaryotes > Animals > Reptiles > Squamata)
Projected from a reference pathway through KEGG orthologs, so not all of it need apply to this organism.

Interactions and regulation (reference wiring, genes placed by orthology)
Key: -> activation, -| inhibition, => induced expression, =| repressed expression, --- binding, -+- dissociation, ..> indirect effect, -/- lost interaction, ... state change.
VAMP1 group (VAMP1, VAMP2, VAMP3, 139318187 [VAMP2]) -> the complex of SNAP23 + STX1A group (STX1A, STX1B, STX2, STX3, STX4, 139322914 [STX1B_2_3])
VAMP4 -> the complex of SNAP23 + STX1A group
VAMP4 -> the complex of STX16 + STX6 + VTI1B/VTI1A
YKT6 -> the complex of VTI1B/VTI1A + STX7
BET1L -> the complex of SEC22B/139312067 [SEC22] + STX5
SEC22B/139312067 [SEC22] -> the complex of BNIP1 + USE1 + STX18

Genes
STX1A (139318841): syntaxin 1A [K04560]
STX1B (139317730): (RefSeq) syntaxin-1B [K08486]
STX2 (139321571): (RefSeq) syntaxin-2 isoform X1 [K08486]
139322914: syntaxin-3-like [K08486]
STX3 (139327443): (RefSeq) syntaxin-3 [K08486]
STX19 (139316889): syntaxin 11 [K08487]
STX11 (139322817): syntaxin 11 [K08487]
STX7 (139323296): (RefSeq) syntaxin-7 [K08488]
STX16 (139314455): syntaxin 16 [K08489]
STX5 (139321939): syntaxin 5 [K08490]
STX17 (139315555): syntaxin 17 [K08491]
STX18 (139320458): syntaxin 18 [K08492]
VTI1B (139312815): vesicle transport through interaction with t-SNAREs 1 [K08493]
VTI1A (139317988): vesicle transport through interaction with t-SNAREs 1 [K08493]
BNIP1 (139309752): protein transport protein SEC20 [K08497]
STX6 (139314929): syntaxin 6 [K08498]
BET1L (139308548): blocked early in transport 1 [K08504]
USE1 (139316626): unconventional SNARE in the endoplasmic reticulum protein 1 [K08507]
SNAP23 (139314284): (RefSeq) synaptosomal-associated protein 23 [K08508]
SNAP29 (139321857): synaptosomal-associated protein 29 [K08509]
VAMP1 (139310313): vesicle-associated membrane protein 1 [K08510]
139320534: vesicle-associated membrane protein 8 [K08512]
VAMP4 (139314913): vesicle-associated membrane protein 4 [K08513]
VAMP7 (139322574): (RefSeq) vesicle-associated membrane protein 7 [K08515]
YKT6 (139323185): synaptobrevin homolog YKT6 [K08516]
139312067: vesicle transport protein SEC22 [K08517]
SEC22B (139314893): vesicle transport protein SEC22 [K08517]
STX4 (139317415): (RefSeq) syntaxin-4 [K13502]
139318187: vesicle-associated membrane protein 2 [K13504]
VAMP2 (139324712): vesicle-associated membrane protein 2 [K13504]
VAMP3 (139325932): vesicle-associated membrane protein 3 [K13505]

Name of this pathway: SNARE interactions in vesicular transport - Pituophis catenifer annectens (San Diego gophersnake)
KEGG pathway pcae04130
Class: Genetic Information Processing > Folding, sorting and degradation
